Organism: Solidesulfovibrio carbinolicus. Proteins placed by automatic annotation (unreviewed entries).

Member: UDP-glucose 4-epimerase (EC 5.1.3.2). Genes: galE (C3Y92_14540, A0A4P6HMU2)
  UDP-alpha-D-glucose = UDP-alpha-D-galactose [RHEA:22168]

Pathway: galactose metabolism (carbohydrate metabolism) in Solidesulfovibrio carbinolicus.
